# Carotenoid biosynthesis - Neisseria cinerea
KEGG pathway ncz00906
Organism: Neisseria cinerea (Prokaryotes > Bacteria > Betaproteobacteria > Neisseria)
Derived from the reference map by orthology, which does not show that the pathway is active here.
Class: Metabolism > Metabolism of terpenoids and polyketides

Reactions:
- Geranylgeranyl diphosphate => Prephytoene diphosphate. 2 Geranylgeranyl diphosphate <=> Diphosphate + Prephytoene diphosphate (R02065, EC 2.5.1.32). Catalysed by 15-cis-phytoene synthase: crtM_1 (NCTC10294_00761).
- Prephytoene diphosphate => 15-cis-Phytoene. Prephytoene diphosphate <=> Diphosphate + 15-cis-Phytoene (R04218, EC 2.5.1.32). Catalysed by 15-cis-phytoene synthase: crtM_1.
- Prephytoene diphosphate => 15-cis-Phytoene. Prephytoene diphosphate <=> all-trans-Phytoene + Diphosphate (R07270, EC 2.5.1.32). Catalysed by 15-cis-phytoene synthase: crtM_1.
